Organism: Setaria viridis
Source: MapMan bin assignment (PLAZA 5.0)

Genes assigned to this bin (1):
- LOC117853957 (urease accessory protein D)

MapMan bin: Amino acid metabolism > degradation > arginine > urease accessory protein activities > urease accessory protein (ureD)
Identifier: 4.2.1.3.1
Parent bin: Amino acid metabolism > degradation > arginine > urease accessory protein activities
